Organism: Gossypium hirsutum
Source: MapMan bin assignment (PLAZA 5.0)

Nucleoporin (2):
Gohir.A09G029300, Gohir.D09G029000

Nucleoporin (2):
Gohir.D08G048900, Gohir.A08G038700

MapMan bin: Protein translocation > nucleus > nucleocytoplasmic transport > nuclear pore complex (NPC) > transmembrane ring
Identifier: 23.5.1.1.4
Parent bin: Protein translocation > nucleus > nucleocytoplasmic transport > nuclear pore complex (NPC)
Child terms with annotated genes: Protein translocation > nucleus > nucleocytoplasmic transport > nuclear pore complex (NPC) > transmembrane ring > nucleoporin (GP210) (2); Protein translocation > nucleus > nucleocytoplasmic transport > nuclear pore complex (NPC) > transmembrane ring > nucleoporin (NDC1) (2)
